Vesicle trafficking > multi-pathway trafficking regulation > vesicle tethering > RAB-GTPase activities
Marchantia polymorpha, MapMan bin assignment (MapMan store resource 538)

Identifier: 22.5.2.1
Parent bin: Vesicle trafficking > multi-pathway trafficking regulation > vesicle tethering
Child terms with annotated genes: Vesicle trafficking > multi-pathway trafficking regulation > vesicle tethering > RAB-GTPase activities > A-class RAB GTPase (4); Vesicle trafficking > multi-pathway trafficking regulation > vesicle tethering > RAB-GTPase activities > B-class RAB GTPase (1); Vesicle trafficking > multi-pathway trafficking regulation > vesicle tethering > RAB-GTPase activities > C-class RAB GTPase (1); Vesicle trafficking > multi-pathway trafficking regulation > vesicle tethering > RAB-GTPase activities > D-class RAB GTPase (2); Vesicle trafficking > multi-pathway trafficking regulation > vesicle tethering > RAB-GTPase activities > E-class RAB GTPase (4); Vesicle trafficking > multi-pathway trafficking regulation > vesicle tethering > RAB-GTPase activities > F-class RAB GTPase (2); Vesicle trafficking > multi-pathway trafficking regulation > vesicle tethering > RAB-GTPase activities > G-class RAB GTPase (1); Vesicle trafficking > multi-pathway trafficking regulation > vesicle tethering > RAB-GTPase activities > H-class RAB GTPase (1)

Vesicle trafficking > multi-pathway trafficking regulation > vesicle tethering > RAB-GTPase activities > A-class RAB GTPase (4):
mapolyy_a0041, mapoly0007s0069, mapoly0050s0009, mapoly0018s0008

Vesicle trafficking > multi-pathway trafficking regulation > vesicle tethering > RAB-GTPase activities > B-class RAB GTPase (1):
- mapoly0170s0032

Vesicle trafficking > multi-pathway trafficking regulation > vesicle tethering > RAB-GTPase activities > C-class RAB GTPase (1):
mapoly0167s0019

Vesicle trafficking > multi-pathway trafficking regulation > vesicle tethering > RAB-GTPase activities > D-class RAB GTPase (2):
- mapoly0007s0067
- mapoly0072s0030

Vesicle trafficking > multi-pathway trafficking regulation > vesicle tethering > RAB-GTPase activities > E-class RAB GTPase (4):
mapoly0015s0029, mapoly0057s0033, mapoly0116s0012, mapoly0117s0001

Vesicle trafficking > multi-pathway trafficking regulation > vesicle tethering > RAB-GTPase activities > F-class RAB GTPase (2):
- mapoly0036s0134
- mapoly0077s0027

Vesicle trafficking > multi-pathway trafficking regulation > vesicle tethering > RAB-GTPase activities > G-class RAB GTPase (1):
mapoly0946s0001

Vesicle trafficking > multi-pathway trafficking regulation > vesicle tethering > RAB-GTPase activities > H-class RAB GTPase (1):
- mapoly0141s0004
